A KEGG organism pathway
Organism: Paenibacillus algicola (Prokaryotes > Bacteria > Bacilli > Paenibacillus)
The steps and any description are KEGG's general ones. This genome's genes are matched to them by orthology.

Reactions:
* 4-Hydroxy-2-oxopentanoate => Acetaldehyde. Acetaldehyde + Pyruvate <=> 4-Hydroxy-2-oxopentanoate (R00750, EC 4.1.3.39). Catalysed by 4-hydroxy 2-oxovalerate aldolase: E6C60_3197.
* (3S)-3-Hydroxyadipyl-CoA => 3-Oxoadipyl-CoA. (3S)-3-Hydroxyadipyl-CoA + NAD+ <=> 3-Oxoadipyl-CoA + NADH + H+ (R06941, EC 1.1.1.157). Catalysed by 3-hydroxybutyryl-CoA dehydrogenase: E6C60_1894.
* Phenylpyruvate <=> L-Phenylalanine. L-Phenylalanine + 2-Oxoglutarate <=> Phenylpyruvate + L-Glutamate (R00694, EC 2.6.1.9). Catalysed by histidinol-phosphate aminotransferase: E6C60_1860.
* 2-Phenylacetamide => Phenylacetic acid. 2-Phenylacetamide + H2O <=> Phenylacetic acid + Ammonia (R02540, EC 3.5.1.4). Catalysed by amidase: E6C60_0299.

The pathway described above: Phenylalanine metabolism - Paenibacillus algicola
KEGG pathway palo00360
Class: Metabolism > Amino acid metabolism
